Organism: Iodobacter fluviatilis. Proteins placed by automatic annotation (unreviewed entries).

Member: cysteine desulfurase (EC 2.8.1.7). Genes: iscS (C1H71_14750, A0A7G3GBI7)
  (sulfur carrier)-H + L-cysteine = (sulfur carrier)-SH + L-alanine [RHEA:43892]

Pathway: iron-sulfur cluster biosynthesis (cofactor biosynthesis) in Iodobacter fluviatilis.
